EMBL GEMs Buchnera aphidicola Cinara pseudotaxifoliae BCipseudotaxifoliae: Cell Envelope Biosynthesis
Organism: Buchnera aphidicola Cinara pseudotaxifoliae BCipseudotaxifoliae
69 reactions and 6 genes.
The model file names no subsystems; reactions are grouped by the subsystem or pathway that their identifiers have in BiGG, VMH, KEGG or MetaCyc, so a group may be only a fragment of its pathway.

1. 3-oxoacyl-[acyl-carrier-protein] reductase (n-C4:0), EC 1.1.1.100
   Acetoacetyl-ACP + H+ + Nicotinamide adenine dinucleotide phosphate - reduced <=> (3R)-3-Hydroxyacyl-[acyl-carrier protein] + Nicotinamide adenine dinucleotide phosphate  (cytosol)
   Genes: WP_075474748.1

2. 3-hydroxyacyl-[acyl-carrier-protein] dehydratase (n-C4:0), EC 4.2.1.58
   (3R)-3-Hydroxyacyl-[acyl-carrier protein] => But-2-enoyl-[acyl-carrier protein] + H2O  (cytosol)
   Genes: WP_082253723.1

3. Enoyl-[acyl-carrier-protein] reductase (NADH) (n-C4:0), EC 2.3.1.-
   But-2-enoyl-[acyl-carrier protein] + H+ + Nicotinamide adenine dinucleotide - reduced => Butyryl-ACP (n-C4:0ACP) + Nicotinamide adenine dinucleotide  (cytosol)
   Genes: WP_075474640.1

4. 3-oxoacyl-[acyl-carrier-protein] synthase (n-C6:0), EC 2.3.1.86
   Butyryl-ACP (n-C4:0ACP) + H+ + Malonyl-[acyl-carrier protein] => 3-Oxohexanoyl-[acyl-carrier protein] + Acyl carrier protein + CO2  (cytosol)
   Genes: WP_075474495.1

5. 3-oxoacyl-[acyl-carrier-protein] reductase (n-C6:0), EC 2.3.1.86
   3-Oxohexanoyl-[acyl-carrier protein] + H+ + Nicotinamide adenine dinucleotide phosphate - reduced <=> (R)-3-Hydroxyhexanoyl-[acyl-carrier protein] + Nicotinamide adenine dinucleotide phosphate  (cytosol)
   Genes: WP_075474748.1

6. 3-hydroxyacyl-[acyl-carrier-protein] dehydratase (n-C6:0), EC 4.2.1.59
   (R)-3-Hydroxyhexanoyl-[acyl-carrier protein] => H2O + Trans-Hex-2-enoyl-[acyl-carrier protein]  (cytosol)
   Genes: WP_082253723.1

7. Enoyl-[acyl-carrier-protein] reductase (NADH) (n-C6:0), EC 2.3.1.-
   H+ + Nicotinamide adenine dinucleotide - reduced + Trans-Hex-2-enoyl-[acyl-carrier protein] => Hexanoyl-ACP (n-C6:0ACP) + Nicotinamide adenine dinucleotide  (cytosol)
   Genes: WP_075474640.1

8. 3-oxoacyl-[acyl-carrier-protein] synthase (n-C8:0), EC 2.3.1.86
   H+ + Hexanoyl-ACP (n-C6:0ACP) + Malonyl-[acyl-carrier protein] => 3-Oxooctanoyl-[acyl-carrier protein] + Acyl carrier protein + CO2  (cytosol)
   Genes: WP_075474495.1

9. 3-oxoacyl-[acyl-carrier-protein] reductase (n-C8:0), EC 2.3.1.86
   3-Oxooctanoyl-[acyl-carrier protein] + H+ + Nicotinamide adenine dinucleotide phosphate - reduced <=> (R)-3-Hydroxyoctanoyl-[acyl-carrier protein] + Nicotinamide adenine dinucleotide phosphate  (cytosol)
   Genes: WP_075474748.1

10. 3-hydroxyacyl-[acyl-carrier-protein] dehydratase (n-C8:0), EC 4.2.1.59
   (R)-3-Hydroxyoctanoyl-[acyl-carrier protein] => H2O + Trans-Oct-2-enoyl-[acyl-carrier protein]  (cytosol)
   Genes: WP_082253723.1

11. Enoyl-[acyl-carrier-protein] reductase (NADH) (n-C8:0), EC 2.3.1.-
   H+ + Nicotinamide adenine dinucleotide - reduced + Trans-Oct-2-enoyl-[acyl-carrier protein] => Nicotinamide adenine dinucleotide + Octanoyl-ACP (n-C8:0ACP)  (cytosol)
   Genes: WP_075474640.1

12. 3-oxoacyl-[acyl-carrier-protein] synthase (n-C10:0), EC 2.3.1.86
   H+ + Malonyl-[acyl-carrier protein] + Octanoyl-ACP (n-C8:0ACP) => 3-Oxodecanoyl-[acyl-carrier protein] + Acyl carrier protein + CO2  (cytosol)
   Genes: WP_075474495.1

13. 3-oxoacyl-[acyl-carrier-protein] reductase (n-C10:0), EC 2.3.1.86
   3-Oxodecanoyl-[acyl-carrier protein] + H+ + Nicotinamide adenine dinucleotide phosphate - reduced <=> (R)-3-Hydroxydecanoyl-[acyl-carrier protein] + Nicotinamide adenine dinucleotide phosphate  (cytosol)
   Genes: WP_075474748.1

14. 3-hydroxyacyl-[acyl-carrier-protein] dehydratase (n-C10:0), EC 4.2.1.59
   (R)-3-Hydroxydecanoyl-[acyl-carrier protein] => H2O + Trans-Dec-2-enoyl-[acyl-carrier protein]  (cytosol)
   Genes: WP_082253723.1

15. Enoyl-[acyl-carrier-protein] reductase (NADH) (n-C10:0), EC 2.3.1.-
   H+ + Nicotinamide adenine dinucleotide - reduced + Trans-Dec-2-enoyl-[acyl-carrier protein] => Decanoyl-ACP (n-C10:0ACP) + Nicotinamide adenine dinucleotide  (cytosol)
   Genes: WP_075474640.1

16. 3-oxoacyl-[acyl-carrier-protein] synthase (n-C12:0), EC 2.3.1.86
   Decanoyl-ACP (n-C10:0ACP) + H+ + Malonyl-[acyl-carrier protein] => 3-Oxododecanoyl-[acyl-carrier protein] + Acyl carrier protein + CO2  (cytosol)
   Genes: WP_075474495.1

17. 3-oxoacyl-[acyl-carrier-protein] reductase (n-C12:0), EC 2.3.1.86
   3-Oxododecanoyl-[acyl-carrier protein] + H+ + Nicotinamide adenine dinucleotide phosphate - reduced <=> (R)-3-Hydroxydodecanoyl-[acyl-carrier protein] + Nicotinamide adenine dinucleotide phosphate  (cytosol)
   Genes: WP_075474748.1

18. 3-hydroxyacyl-[acyl-carrier-protein] dehydratase (n-C12:0), EC 4.2.1.59
   (R)-3-Hydroxydodecanoyl-[acyl-carrier protein] => H2O + Trans-Dodec-2-enoyl-[acyl-carrier protein]  (cytosol)
   Genes: WP_082253723.1

19. Enoyl-[acyl-carrier-protein] reductase (NADH) (n-C12:0), EC 2.3.1.-
   H+ + Nicotinamide adenine dinucleotide - reduced + Trans-Dodec-2-enoyl-[acyl-carrier protein] => Dodecanoyl-ACP (n-C12:0ACP) + Nicotinamide adenine dinucleotide  (cytosol)
   Genes: WP_075474640.1

20. 3-oxoacyl-[acyl-carrier-protein] synthase (n-C14:0), EC 2.3.1.86
   Dodecanoyl-ACP (n-C12:0ACP) + H+ + Malonyl-[acyl-carrier protein] => 3-Oxotetradecanoyl-[acyl-carrier protein] + Acyl carrier protein + CO2  (cytosol)
   Genes: WP_075474495.1

21. 3-oxoacyl-[acyl-carrier-protein] reductase (n-C14:0), EC 2.3.1.86
   3-Oxotetradecanoyl-[acyl-carrier protein] + H+ + Nicotinamide adenine dinucleotide phosphate - reduced <=> (R)-3-Hydroxytetradecanoyl-[acyl-carrier protein] + Nicotinamide adenine dinucleotide phosphate  (cytosol)
   Genes: WP_075474748.1

22. 3-hydroxyacyl-[acyl-carrier-protein] dehydratase (n-C14:0), EC 4.2.1.59
   (R)-3-Hydroxytetradecanoyl-[acyl-carrier protein] => H2O + Trans-Tetradec-2-enoyl-[acyl-carrier protein]  (cytosol)
   Genes: WP_082253723.1

23. Enoyl-[acyl-carrier-protein] reductase (NADH) (n-C14:0), EC 2.3.1.-
   H+ + Nicotinamide adenine dinucleotide - reduced + Trans-Tetradec-2-enoyl-[acyl-carrier protein] => Myristoyl-ACP (n-C14:0ACP) + Nicotinamide adenine dinucleotide  (cytosol)
   Genes: WP_075474640.1

24. 3-oxoacyl-[acyl-carrier-protein] synthase (n-C16:0), EC 2.3.1.86
   H+ + Malonyl-[acyl-carrier protein] + Myristoyl-ACP (n-C14:0ACP) => 3-Oxohexadecanoyl-[acyl-carrier protein] + Acyl carrier protein + CO2  (cytosol)
   Genes: WP_075474495.1

25. 3-oxoacyl-[acyl-carrier-protein] reductase (n-C16:0), EC 2.3.1.86
   3-Oxohexadecanoyl-[acyl-carrier protein] + H+ + Nicotinamide adenine dinucleotide phosphate - reduced <=> R-3-hydroxypalmitoyl-[acyl-carrier protein] + Nicotinamide adenine dinucleotide phosphate  (cytosol)
   Genes: WP_075474748.1

26. 3-hydroxyacyl-[acyl-carrier-protein] dehydratase (n-C16:0), EC 4.2.1.59
   R-3-hydroxypalmitoyl-[acyl-carrier protein] => H2O + Trans-Hexadec-2-enoyl-[acyl-carrier protein]  (cytosol)
   Genes: WP_082253723.1

27. Enoyl-[acyl-carrier-protein] reductase (NADH) (n-C16:0), EC 1.3.1.9
   H+ + Nicotinamide adenine dinucleotide - reduced + Trans-Hexadec-2-enoyl-[acyl-carrier protein] => Nicotinamide adenine dinucleotide + Palmitoyl-ACP (n-C16:0ACP)  (cytosol)
   Genes: WP_075474640.1

28. 3-oxoacyl-[acyl-carrier-protein] synthase (n-C18:0), EC 2.3.1.41
   H+ + Malonyl-[acyl-carrier protein] + Palmitoyl-ACP (n-C16:0ACP) => 3-Oxooctadecanoyl-[acyl-carrier protein] + Acyl carrier protein + CO2  (cytosol)
   Genes: WP_075474495.1

29. 3-oxoacyl-[acyl-carrier-protein] reductase (n-C18:0), EC 1.1.1.100
   3-Oxooctadecanoyl-[acyl-carrier protein] + H+ + Nicotinamide adenine dinucleotide phosphate - reduced <=> (R)-3-Hydroxyoctadecanoyl-[acyl-carrier protein] + Nicotinamide adenine dinucleotide phosphate  (cytosol)
   Genes: WP_075474748.1

30. 3-hydroxyacyl-[acyl-carrier-protein] dehydratase (n-C18:0), EC 4.2.1.61
   (R)-3-Hydroxyoctadecanoyl-[acyl-carrier protein] => H2O + Trans-octadec-2-enoyl-[acyl-carrier protein]  (cytosol)
   Genes: WP_082253723.1

31. Enoyl-[acyl-carrier-protein] reductase (NADH) (n-C18:0), EC 1.3.1.9
   H+ + Nicotinamide adenine dinucleotide - reduced + Trans-octadec-2-enoyl-[acyl-carrier protein] => Nicotinamide adenine dinucleotide + Octadecanoyl-ACP (n-C18:0ACP)  (cytosol)
   Genes: WP_075474640.1

32. Enoyl-[acyl-carrier-protein] reductase (NADPH) (n-C18:0), EC 1.3.1.10
   H+ + Nicotinamide adenine dinucleotide phosphate - reduced + Trans-octadec-2-enoyl-[acyl-carrier protein] => Nicotinamide adenine dinucleotide phosphate + Octadecanoyl-ACP (n-C18:0ACP)  (cytosol)
   Genes: WP_075474640.1

33. Enoyl-[acyl-carrier-protein] reductase (NADPH) (n-C16:0), EC 1.3.1.10
   H+ + Nicotinamide adenine dinucleotide phosphate - reduced + Trans-Hexadec-2-enoyl-[acyl-carrier protein] => Nicotinamide adenine dinucleotide phosphate + Palmitoyl-ACP (n-C16:0ACP)  (cytosol)
   Genes: WP_075474640.1

34. Fatty-acyl-ACP hydrolase, EC 3.1.2.14
   H2O + Myristoyl-ACP (n-C14:0ACP) => Acyl carrier protein + H+ + Tetradecanoate (n-C14:0)  (cytosol)

35. Enoyl-[acyl-carrier-protein] reductase (NADPH) (n-C14:0), EC 2.3.1.86
   H+ + Nicotinamide adenine dinucleotide phosphate - reduced + Trans-Tetradec-2-enoyl-[acyl-carrier protein] => Myristoyl-ACP (n-C14:0ACP) + Nicotinamide adenine dinucleotide phosphate  (cytosol)
   Genes: WP_075474640.1

36. Enoyl-[acyl-carrier-protein] reductase (NADPH) (n-C12:0), EC 2.3.1.86
   H+ + Nicotinamide adenine dinucleotide phosphate - reduced + Trans-Dodec-2-enoyl-[acyl-carrier protein] => Dodecanoyl-ACP (n-C12:0ACP) + Nicotinamide adenine dinucleotide phosphate  (cytosol)
   Genes: WP_075474640.1

37. Enoyl-[acyl-carrier-protein] reductase (NADPH) (n-C10:0), EC 2.3.1.86
   H+ + Nicotinamide adenine dinucleotide phosphate - reduced + Trans-Dec-2-enoyl-[acyl-carrier protein] => Decanoyl-ACP (n-C10:0ACP) + Nicotinamide adenine dinucleotide phosphate  (cytosol)
   Genes: WP_075474640.1

38. Trans-2-decenoyl-ACP isomerase
   Trans-Dec-2-enoyl-[acyl-carrier protein] <=> Cis-dec-3-enoyl-[acyl-carrier protein] (n-C10:1)  (cytosol)

39. 3-oxoacyl-[acyl-carrier-protein] synthase (n-C12:1), EC 2.3.1.41
   Cis-dec-3-enoyl-[acyl-carrier protein] (n-C10:1) + H+ + Malonyl-[acyl-carrier protein] => 3-oxo-cis-dodec-5-enoyl-[acyl-carrier protein] + Acyl carrier protein + CO2  (cytosol)
   Genes: WP_075474495.1

40. 3-oxoacyl-[acyl-carrier-protein] reductase (n-C12:1), EC 1.1.1.100
   3-oxo-cis-dodec-5-enoyl-[acyl-carrier protein] + H+ + Nicotinamide adenine dinucleotide phosphate - reduced => (R)-3-hydroxy-cis-dodec-5-enoyl-[acyl-carrier protein] + Nicotinamide adenine dinucleotide phosphate  (cytosol)
   Genes: WP_075474748.1

41. 3-hydroxyacyl-[acyl-carrier-protein] dehydratase (n-C12:1), EC 4.2.1.61
   (R)-3-hydroxy-cis-dodec-5-enoyl-[acyl-carrier protein] => H2O + Trans-3-cis-5-dodecenoyl-[acyl-carrier protein]  (cytosol)
   Genes: WP_082253723.1

42. Enoyl-[acyl-carrier-protein] reductase (NADH) (n-C12:1), EC 1.3.1.9
   H+ + Nicotinamide adenine dinucleotide - reduced + Trans-3-cis-5-dodecenoyl-[acyl-carrier protein] => Cis-dodec-5-enoyl-[acyl-carrier protein] (n-C12:1) + Nicotinamide adenine dinucleotide  (cytosol)
   Genes: WP_075474640.1

43. 3-oxoacyl-[acyl-carrier-protein] synthase (n-C14:1), EC 2.3.1.41
   Cis-dodec-5-enoyl-[acyl-carrier protein] (n-C12:1) + H+ + Malonyl-[acyl-carrier protein] => 3-oxo-cis-myristol-7-eoyl-[acyl-carrier protein] + Acyl carrier protein + CO2  (cytosol)
   Genes: WP_075474495.1

44. 3-oxoacyl-[acyl-carrier-protein] reductase (n-C14:1), EC 1.1.1.100
   3-oxo-cis-myristol-7-eoyl-[acyl-carrier protein] + H+ + Nicotinamide adenine dinucleotide phosphate - reduced => (R)-3-hydroxy-cis-myristol-7-eoyl-[acyl-carrier protein] + Nicotinamide adenine dinucleotide phosphate  (cytosol)
   Genes: WP_075474748.1

45. 3-hydroxyacyl-[acyl-carrier-protein] dehydratase (n-C14:1), EC 4.2.1.61
   (R)-3-hydroxy-cis-myristol-7-eoyl-[acyl-carrier protein] => H2O + Trans-3-cis-7-myristoleoyl-[acyl-carrier protein]  (cytosol)
   Genes: WP_082253723.1

46. Enoyl-[acyl-carrier-protein] reductase (NADH) (n-C14:1), EC 1.3.1.9
   H+ + Nicotinamide adenine dinucleotide - reduced + Trans-3-cis-7-myristoleoyl-[acyl-carrier protein] => Nicotinamide adenine dinucleotide + Cis-tetradec-7-enoyl-[acyl-carrier protein] (n-C14:1)  (cytosol)
   Genes: WP_075474640.1

47. 3-oxoacyl-[acyl-carrier-protein] synthase (n-C16:1), EC 2.3.1.41
   H+ + Malonyl-[acyl-carrier protein] + Cis-tetradec-7-enoyl-[acyl-carrier protein] (n-C14:1) => 3-oxo-cis-palm-9-eoyl-[acyl-carrier protein] + Acyl carrier protein + CO2  (cytosol)
   Genes: WP_075474495.1

48. 3-oxoacyl-[acyl-carrier-protein] reductase (n-C16:1), EC 1.1.1.100
   3-oxo-cis-palm-9-eoyl-[acyl-carrier protein] + H+ + Nicotinamide adenine dinucleotide phosphate - reduced => (R)-3-hydroxy-cis-palm-9-eoyl-[acyl-carrier protein] + Nicotinamide adenine dinucleotide phosphate  (cytosol)
   Genes: WP_075474748.1

49. 3-hydroxyacyl-[acyl-carrier-protein] dehydratase (n-C16:1), EC 4.2.1.61
   (R)-3-hydroxy-cis-palm-9-eoyl-[acyl-carrier protein] => H2O + Trans-3-cis-9-palmitoleoyl-[acyl-carrier protein]  (cytosol)
   Genes: WP_082253723.1

50. Enoyl-[acyl-carrier-protein] reductase (NADH) (n-C16:1), EC 1.3.1.9
   H+ + Nicotinamide adenine dinucleotide - reduced + Trans-3-cis-9-palmitoleoyl-[acyl-carrier protein] => Cis-hexadec-9-enoyl-[acyl-carrier protein] (n-C16:1) + Nicotinamide adenine dinucleotide  (cytosol)
   Genes: WP_075474640.1

51. 3-oxoacyl-[acyl-carrier-protein] synthase (n-C18:1), EC 2.3.1.179
   H+ + Cis-hexadec-9-enoyl-[acyl-carrier protein] (n-C16:1) + Malonyl-[acyl-carrier protein] => 3-oxo-cis-vacc-11-enoyl-[acyl-carrier protein] + Acyl carrier protein + CO2  (cytosol)

52. 3-oxoacyl-[acyl-carrier-protein] reductase (n-C18:1), EC 1.1.1.100
   3-oxo-cis-vacc-11-enoyl-[acyl-carrier protein] + H+ + Nicotinamide adenine dinucleotide phosphate - reduced => (R)-3-hydroxy-cis-vacc-11-enoyl-[acyl-carrier protein] + Nicotinamide adenine dinucleotide phosphate  (cytosol)
   Genes: WP_075474748.1

53. 3-hydroxyacyl-[acyl-carrier-protein] dehydratase (n-C18:1), EC 4.2.1.61
   (R)-3-hydroxy-cis-vacc-11-enoyl-[acyl-carrier protein] => H2O + Trans-3-cis-11-vacceoyl-[acyl-carrier protein]  (cytosol)
   Genes: WP_082253723.1

54. Enoyl-[acyl-carrier-protein] reductase (NADH) (n-C18:1), EC 1.3.1.9
   H+ + Nicotinamide adenine dinucleotide - reduced + Trans-3-cis-11-vacceoyl-[acyl-carrier protein] => Nicotinamide adenine dinucleotide + Cis-octadec-11-enoyl-[acyl-carrier protein] (n-C18:1)  (cytosol)
   Genes: WP_075474640.1

55. Enoyl-[acyl-carrier-protein] reductase (NADPH) (n-C18:1), EC 1.3.1.10
   H+ + Nicotinamide adenine dinucleotide phosphate - reduced + Trans-3-cis-11-vacceoyl-[acyl-carrier protein] => Nicotinamide adenine dinucleotide phosphate + Cis-octadec-11-enoyl-[acyl-carrier protein] (n-C18:1)  (cytosol)
   Genes: WP_075474640.1

56. Enoyl-[acyl-carrier-protein] reductase (NADPH) (n-C16:1), EC 1.3.1.10
   H+ + Nicotinamide adenine dinucleotide phosphate - reduced + Trans-3-cis-9-palmitoleoyl-[acyl-carrier protein] => Cis-hexadec-9-enoyl-[acyl-carrier protein] (n-C16:1) + Nicotinamide adenine dinucleotide phosphate  (cytosol)
   Genes: WP_075474640.1

57. Enoyl-[acyl-carrier-protein] reductase (NADPH) (n-C14:1), EC 1.3.1.10
   H+ + Nicotinamide adenine dinucleotide phosphate - reduced + Trans-3-cis-7-myristoleoyl-[acyl-carrier protein] => Nicotinamide adenine dinucleotide phosphate + Cis-tetradec-7-enoyl-[acyl-carrier protein] (n-C14:1)  (cytosol)
   Genes: WP_075474640.1

58. Enoyl-[acyl-carrier-protein] reductase (NADPH) (n-C12:1), EC 1.3.1.10
   H+ + Nicotinamide adenine dinucleotide phosphate - reduced + Trans-3-cis-5-dodecenoyl-[acyl-carrier protein] => Cis-dodec-5-enoyl-[acyl-carrier protein] (n-C12:1) + Nicotinamide adenine dinucleotide phosphate  (cytosol)
   Genes: WP_075474640.1

59. Enoyl-[acyl-carrier-protein] reductase (NADPH) (n-C8:0), EC 2.3.1.86
   H+ + Nicotinamide adenine dinucleotide phosphate - reduced + Trans-Oct-2-enoyl-[acyl-carrier protein] => Nicotinamide adenine dinucleotide phosphate + Octanoyl-ACP (n-C8:0ACP)  (cytosol)
   Genes: WP_075474640.1

60. Enoyl-[acyl-carrier-protein] reductase (NADPH) (n-C6:0), EC 2.3.1.86
   H+ + Nicotinamide adenine dinucleotide phosphate - reduced + Trans-Hex-2-enoyl-[acyl-carrier protein] => Hexanoyl-ACP (n-C6:0ACP) + Nicotinamide adenine dinucleotide phosphate  (cytosol)
   Genes: WP_075474640.1

61. Enoyl-[acyl-carrier-protein] reductase (NADPH) (n-C4:0), EC 2.3.1.86
   But-2-enoyl-[acyl-carrier protein] + H+ + Nicotinamide adenine dinucleotide phosphate - reduced => Butyryl-ACP (n-C4:0ACP) + Nicotinamide adenine dinucleotide phosphate  (cytosol)
   Genes: WP_075474640.1

62. Fatty-acid-CoA ligase (tetradecenoate transport via vectoral Co-A coupling)
   ATP [cytosol] + Coenzyme A [cytosol] + H+ [periplasm] + Tetradecenoate (n-C14:1) [periplasm] => AMP [cytosol] + H+ [cytosol] + Diphosphate [cytosol] + Tetradecenoyl-CoA (n-C14:1CoA) [cytosol]

63. Fatty-acid-CoA thioesterase (tetradecenoate)
   H2O + Tetradecenoyl-CoA (n-C14:1CoA) => Coenzyme A + H+ + Tetradecenoate (n-C14:1)  (cytosol)

64. Fatty-acid-CoA ligase (hexadecanoate transport via vectoral Co-A coupling)
   ATP [cytosol] + Coenzyme A [cytosol] + H+ [periplasm] + Hexadecanoate (n-C16:0) [periplasm] => AMP [cytosol] + H+ [cytosol] + Palmitoyl-CoA (n-C16:0CoA) [cytosol] + Diphosphate [cytosol]

65. Fatty-acid-CoA thioesterase (hexadecanoate), EC 3.1.2.22
   H2O + Palmitoyl-CoA (n-C16:0CoA) => Coenzyme A + H+ + Hexadecanoate (n-C16:0)  (cytosol)
   Genes: WP_075474652.1

66. Fatty-acid-CoA ligase (hexadecenoate transport via vectoral Co-A coupling)
   ATP [cytosol] + Coenzyme A [cytosol] + H+ [periplasm] + Hexadecenoate (n-C16:1) [periplasm] => AMP [cytosol] + H+ [cytosol] + Hexadecenoyl-CoA (n-C16:1CoA) [cytosol] + Diphosphate [cytosol]

67. Fatty-acid-CoA thioesterase (hexadecenoate)
   H2O + Hexadecenoyl-CoA (n-C16:1CoA) => Coenzyme A + H+ + Hexadecenoate (n-C16:1)  (cytosol)
   Genes: WP_075474652.1

68. Myo-inositol 1-phosphatase, EC 3.1.3.25
   H2O + 1D-myo-Inositol 1-phosphate => Myo-Inositol + Phosphate  (cytosol)
   Genes: WP_075474666.1

69. PBP substrate translocator
   Undecaprenyl-diphospho-N-acetylmuramoyl-(N-acetylglucosamine)-L-ala-D-glu-meso-2,6-diaminopimeloyl-D-ala-D-ala [cytosol] <=> Undecaprenyl-diphospho-N-acetylmuramoyl-(N-acetylglucosamine)-L-ala-D-glu-meso-2,6-diaminopimeloyl-D-ala-D-ala [extracellular space]